# Inositol phosphate metabolism - Corynebacterium humireducens
KEGG pathway chm00562
Organism: Corynebacterium humireducens (Prokaryotes > Bacteria > Actinomycetota > Corynebacterium)
Genes are placed on KEGG's reference pathway by orthology. The organism may not use every step.
Class: Metabolism > Carbohydrate metabolism

Reactions
  1D-myo-Inositol 3-phosphate => myo-Inositol. 1D-myo-Inositol 3-phosphate + H2O <=> myo-Inositol + Orthophosphate (R01187, EC 3.1.3.25). Catalysed by myo-inositol-1(or 4)-monophosphatase: B842_07565, B842_08485.
  Inositol 1-phosphate => myo-Inositol. Inositol 1-phosphate + H2O <=> myo-Inositol + Orthophosphate (R01185, EC 3.1.3.25). Catalysed by myo-inositol-1(or 4)-monophosphatase: B842_07565, B842_08485.
  3-Oxopropanoate => Acetyl-CoA. 3-Oxopropanoate + CoA + NAD+ <=> Acetyl-CoA + CO2 + NADH + H+ (R00705, EC 1.2.1.18, 1.2.1.27). Catalysed by malonate-semialdehyde dehydrogenase (acetylating) / methylmalonate-semialdehyde dehydrogenase: B842_02510.
  3-Oxopropanoate => Acetyl-CoA. 3-Oxopropanoate + CoA + NADP+ <=> Acetyl-CoA + CO2 + NADPH + H+ (R00706, EC 1.2.1.18). Catalysed by malonate-semialdehyde dehydrogenase (acetylating) / methylmalonate-semialdehyde dehydrogenase: B842_02510.
  Glycerone phosphate => D-Glyceraldehyde 3-phosphate. D-Glyceraldehyde 3-phosphate <=> Glycerone phosphate (R01015, EC 5.3.1.1). Catalysed by triosephosphate isomerase (TIM): tpiA (B842_07025).
  1D-myo-Inositol 3-phosphate => 1-Phosphatidyl-1D-myo-inositol 3-phosphate. 1D-myo-Inositol 3-phosphate + CDP-diacylglycerol <=> 1-Phosphatidyl-1D-myo-inositol 3-phosphate + CMP (R13328, EC 2.7.8.-). Catalysed by phosphatidylinositol phosphate synthase: B842_07465.
  myo-Inositol 4-phosphate => myo-Inositol. myo-Inositol 4-phosphate + H2O <=> myo-Inositol + Orthophosphate (R01186, EC 3.1.3.25). Catalysed by myo-inositol-1(or 4)-monophosphatase: B842_07565, B842_08485.
  D-Glucose 6-phosphate <=> 1D-myo-Inositol 3-phosphate (R07324, EC 5.5.1.4). Catalysed by myo-inositol-1-phosphate synthase: B842_12410.
